Pyrimidine catabolism

Organism: Rattus norvegicus
Source: Reactome R-RNO-73621; GO: pyrimidine nucleoside catabolic process (GO:0046135)

Inferred computationally, by protein orthology, from the curated human pathway; names of forms and residue numbers follow that pathway's proteins.

Evidence (PubMed): 10989446, 3090932

Parent pathway: Nucleotide catabolism

Steps, following the curated links (steps without a link are placed after those that make their inputs):

1. uridine + phosphate => alpha-D-ribose 1-phosphate + uracil
(d)Ura + Pi → Ura + R1P, dRibP
Takes place in: cytosol
Catalyst: UPP1, UPP2, uridine phosphorylase activity (EC 2.4.2.3)
Where:
  (d)Ura = any of Ura-Rib, dU
  Ura-Rib = uridine
  dU = 2'-deoxyuridine
  Ura = uracil
  R1P, dRibP = any of R1P, dRibP
  R1P = alpha-D-ribose 1-phosphate(2-)
  dRibP = 2-deoxy-D-ribofuranose 1-phosphate(2-)
  UPP1, UPP2 = any of UPP1 dimer, UPP2
  UPP1 dimer = complex of 2 UPP1
Evidence (PubMed): 7488099, 19291308, 12849978
Follows, from another pathway: cytidine + H2O + H(+) => uridine + NH4(+) (in Pyrimidine salvage)

2. reduction of uracil to form dihydrouracil
Ura + NADPH + H+ → Hydrouracil + NADP+
Takes place in: cytosol
Catalyst: DPYD dimer, dihydropyrimidine dehydrogenase (NADP+) activity (EC 1.3.1.2)
Where:
  Hydrouracil = 5,6-dihydrouracil
  DPYD dimer = complex of 4 Iron Sulfur Cluster, 2 DPYD, 4 FAD(3-), 4 FMN
Evidence (PubMed): 8083224
Leads to: step 3

3. conversion of 5,6-dihydrouracil to 3-ureidopropionate
Hydrouracil + H2O → UPROP + H+
Takes place in: cytosol
Catalyst: DPYS tetramer, dihydropyrimidinase activity (EC 3.5.2.2)
Where:
  UPROP = N-carbamoyl-beta-alaninate
  DPYS tetramer = complex of 4 Zn2+, 4 DPYS
Evidence (PubMed): 9718352
Leads to: step 4

4. conversion of 3-ureidopropionate to beta-alanine
UPROP + 2 H+ + H2O → CO2 + b-Ala + NH4+
Takes place in: cytosol
Catalyst: UPB1:Zn2+, beta-ureidopropionase activity (EC 3.5.1.6)
Where:
  b-Ala = beta-alanine zwitterion
  UPB1:Zn2+ = complex of Zn2+, UPB1
Evidence (PubMed): 15385443
Leads on, in another pathway, to: 2 ATP + NH4+ + HCO3- => 2 ADP + orthophosphate + carbamoyl phosphate (in Urea cycle)

5. reduction of thymine to form 5,6-Dihydrothymine
NADPH + Thy + H+ → Dihydrothymine + NADP+
Takes place in: cytosol
Catalyst: DPYD dimer, dihydropyrimidine dehydrogenase (NADP+) activity (EC 1.3.1.2)
Where:
  Thy = thymine
  Dihydrothymine = 5,6-dihydrothymine
Evidence (PubMed): 8083224
Leads to: step 6

6. conversion of 5,6-Dihydrothymine to 3-Ureidoisobutyrate
Dihydrothymine + H2O → UIBA + H+
Takes place in: cytosol
Catalyst: DPYS tetramer, dihydropyrimidinase activity (EC 3.5.2.2)
Where:
  UIBA = 3-ureidoisobutyrate(1-)
Evidence (PubMed): 9718352
Leads to: step 7

7. conversion of 3-Ureidoiosbutyrate to 3-Aminoisobutyrate
UIBA + 2 H+ + H2O → 3AIB + CO2 + NH4+
Takes place in: cytosol
Catalyst: UPB1:Zn2+, beta-ureidopropionase activity (EC 3.5.1.6)
Where:
  3AIB = (R)-3-aminoisobutyric acid zwitterion
Evidence (PubMed): 15385443, 10989446

8. UMP + H2O => uridine + phosphate
TMP, U2MP, U3MP, UMP, dU3MP, dUMP + H2O → Thy-Rib, (d)U + Pi
Takes place in: cytosol
Catalyst: NT5C dimer, 5'-nucleotidase activity (EC 3.1.3.5)
Where:
  TMP, U2MP, U3MP, UMP, dU3MP, dUMP = any of TMP, U2MP, U3MP, UMP, dU3MP, dUMP
  TMP = dTMP(2-)
  U2MP = uridine 2'-phosphate(2-)
  U3MP = 3'-UMP(2-)
  UMP = uridine 5'-monophosphate(2-)
  dU3MP = 2'-deoxyuridine 3'-monophosphate(2-)
  Thy-Rib, (d)U = any of Thy-dRib, Ura-Rib, dU
  Thy-dRib = thymidine
  NT5C dimer = complex of 2 NT5C, 2 Mg2+
Evidence (PubMed): 11083867, 2157703, 10681516

9. UMP + H2O => uridine + phosphate
(d)CMP, TMP, (d)UMP + H2O → (d)C, T, (d)U + Pi
Takes place in: cytosol
Catalyst: NT5C3 holoenzyme, 5'-nucleotidase activity (EC 3.1.3.5)
Where:
  (d)CMP, TMP, (d)UMP = any of CMP, dCMP, TMP, UMP, dUMP
  CMP = cytidine 5'-monophosphate(2-)
  dCMP = 2'-deoxycytosine 5'-monophosphate(2-)
  (d)C, T, (d)U = any of Cyt-Rib, dC, Thy-dRib, Ura-Rib, dU
  Cyt-Rib = cytidine
  dC = 2'-deoxycytidine
  NT5C3 holoenzyme = complex of NT5C3-4 homologue B2GUX5, Mg2+
Evidence (PubMed): 12580951, 11369620, 11795870, 9428647

10. thymidine + phosphate => 2-deoxy-alpha-D-ribose 1-phosphate + thymine
Thy-Rib, dU + Pi → dRibP + Thy, Ura
Takes place in: cytosol
Catalyst: TYMP dimer, pentosyltransferase activity (EC 2.4.2)
Where:
  Thy-Rib, dU = any of Thy-dRib, dU
  Thy, Ura = any of Thy, Ura
  TYMP dimer = complex of 2 TYMP
Evidence (PubMed): 1590793, 14725767, 7284378

11. UMP + H2O => uridine + phosphate
TMP, UMP, dU5MP, U2MP, U3MP + H2O → Pi + Thy-dRib, Ura-Rib, dU
Takes place in: mitochondrial matrix
Catalyst: NT5M dimer, 5'-nucleotidase activity (EC 3.1.3.5)
Where:
  TMP, UMP, dU5MP, U2MP, U3MP = any of TMP, UMP, dUMP, U2MP, U3MP
  Thy-dRib, Ura-Rib, dU = any of Thy-dRib, Ura-Rib, dU
  NT5M dimer = complex of 2 Mg2+, 2 NT5M
Evidence (PubMed): 12124385, 10899995, 12352955

12. UMP + H2O => uridine + phosphate
CMP, TMP, UMP + H2O → Cyt-Rib, Thy-dRib, Ura-Rib + Pi
Takes place in: extracellular region
Catalyst: NT5E:Zn2+ dimer [plasma membrane], 5'-nucleotidase activity (EC 3.1.3.5)
Where:
  CMP, TMP, UMP = any of CMP, TMP, UMP
  Cyt-Rib, Thy-dRib, Ura-Rib = any of Cyt-Rib, Thy-dRib, Ura-Rib
  NT5E:Zn2+ dimer = complex of 2 NT5E, 2 Zn2+
Evidence (PubMed): 2129526, 2826576, 16377327

13. UMP + H2O => uridine + phosphate
(d)CMP, TMP, (d)UMP + H2O → (d)C, T, (d)U + Pi
Takes place in: cytosol
Catalyst: NT5C1A tetramer, 5'-nucleotidase activity (EC 3.1.3.5)
Positive regulators: ADP
Where:
  NT5C1A tetramer = complex of 4 NT5C1A, 4 Mg2+
Evidence (PubMed): 12947102, 11133996, 10364222, 2344353

Genes (11): B2GUX5, Dpyd, Dpys, Nt5c, Nt5c1a, Nt5e, Nt5m, Tymp, Upb1, Upp1, Upp2